# Nitrogen metabolism - Candidatus Electrothrix aestuarii
KEGG pathway eaj00910
Organism: Candidatus Electrothrix aestuarii (Prokaryotes > Bacteria > Thermodesulfobacteriota > Electrothrix)
Derived from the reference map by orthology, which does not show that the pathway is active here.
Only part of this genome's gene assignments is listed here.
Class: Metabolism > Energy metabolism

The biological process of the nitrogen cycle is a complex interplay among different microorganisms catalyzing different reactions, where nitrogen is found in various oxidation states ranging from +5 in nitrate to -3 in ammonia. The core nitrogen cycle involves four reduction pathways and two oxidation pathways. Nitrogen fixation is the process of reducing atmospheric molecular nitrogen to ammonia, a biologically useful reduced form incorporated into amino acids and other vital compounds. The ability of fixing atmospheric nitrogen by the nitrogenase enzyme complex is present in restricted prokaryotes (diazotrophs). The other reduction pathways are assimilatory nitrate reduction and dissimilatory nitrate reduction both for conversion to ammonia, and denitrification. Denitrification is a respiration in which nitrate or nitrite is reduced as a terminal electron acceptor under low oxygen or anoxic conditions, producing gaseous nitrogen compounds (N2, NO and N2O) to the atmosphere. The two oxidation pathways are nitrification and anaerobic ammonium oxidation (anammox). Nitrification is the oxidation of ammonia (NH3) with oxygen into nitrite followed by the oxidation of nitrite into nitrate. The first step is performed by ammonia-oxidizing microorganisms (e.g., Nitrosomonas and Nitrosococcus) and the second step by nitrite-oxidizing microorganisms (e.g., Nitrobacter). Anammox is a biochemical process of oxidizing ammonium (NH4+) into dinitrogen gas (N2) using nitrite as an electron acceptor. It occurs in the anammoxosome, a membrane bound compartment inside the cytoplasm, of anammox bacteria (e.g., Planctomycetes).

Reactions:
* Nitrogen => Ammonia. 16 ATP + Nitrogen + 8 Reduced ferredoxin + 8 H+ + 16 H2O <=> 16 Orthophosphate + 16 ADP + 8 Oxidized ferredoxin + 2 Ammonia + Hydrogen (R05185, EC 1.18.6.1). Catalysed by nitrogenase molybdenum-iron protein alpha chain: nifD (Q3M24_11905); nitrogenase iron protein NifH: nifH (Q3M24_11890).
* Nitrate <=> Nitrite. Nitrite + Acceptor + H2O <=> Nitrate + Reduced acceptor (R00798, EC 1.7.99.-). Catalysed by nitrate reductase (cytochrome): napA (Q3M24_23180).
* Nitrate => Nitrite. 2 Ferrocytochrome + Nitrate <=> 2 Ferricytochrome + Nitrite + H2O (R03071, EC 1.9.6.1). Catalysed by nitrate reductase (cytochrome): napA.
* Ammonia => L-Glutamine. ATP + L-Glutamate + Ammonia <=> ADP + Orthophosphate + L-Glutamine (R00253, EC 6.3.1.2). Catalysed by glutamine synthetase: glnA (Q3M24_09195).
* L-Glutamate <=> Ammonia. L-Glutamate + NAD+ + H2O <=> 2-Oxoglutarate + Ammonia + NADH + H+ (R00243, EC 1.4.1.3). Catalysed by glutamate dehydrogenase (NAD(P)+): Q3M24_08535.
* L-Glutamate <=> Ammonia. L-Glutamate + NADP+ + H2O <=> 2-Oxoglutarate + Ammonia + NADPH + H+ (R00248, EC 1.4.1.3, 1.4.1.4). Catalysed by glutamate dehydrogenase (NAD(P)+): Q3M24_08535; glutamate dehydrogenase (NADP+): gdhA (Q3M24_18880).
* Hydroxylamine => Ammonia. Ammonia + NAD+ + H2O <=> Hydroxylamine + NADH + H+ (R00143, EC 1.7.99.1). Catalysed by hydroxylamine reductase: hcp (Q3M24_15130).
